One subsystem of KBase model GCF_000219175.1, a genome-scale metabolic model of Candidatus Moranella endobia PCIT: 5 reactions.
The model file names no subsystems; reactions are grouped by the subsystem or pathway that their identifiers have in BiGG, VMH, KEGG or MetaCyc, so a group may be only a fragment of its pathway.

reaction | equation | compartment | EC | gene rule | PMID
nitrous-oxide:NAD+ oxidoreductase | H2O + NAD + Nitrous oxide → NADH + H+ + 2 NO | cytosol | 1.7.1.14 | - | -
nitric-oxide:ferricytochrome-c oxidoreductase | H2O + Cytochrome c3+ + NO → 2 H+ + Nitrite + Cytochrome c2+ | cytosol | 1.7.2.1 | - | -
Ammonia:ferredoxin oxidoreductase | 8 H+ + Nitrite + 6 Reducedferredoxin → 2 H2O + NH3 + 6 Oxidizedferredoxin | cytosol | 1.7.7.1 | - | -
reduced ferredoxin:dinitrogen oxidoreductase (ATP-hydrolysing) | 16 ADP + 16 Phosphate + 2 NH3 + 6 H+ + 8 Oxidizedferredoxin + H2 → 16 H2O + 16 ATP + N2 + 8 Reducedferredoxin | cytosol | 1.18.6.1 | - | -
nitric oxide, NAD(P)H2:oxygen oxidoreductase | NADH + 2 O2 + 2 NO → NAD + H+ + 2 Nitrate | cytosol | 1.14.12.17 | - | -

Subsystem: Nitrogen metabolism